Triacylglycerol biosynthesis in Streptomyces antnestii

Class: Glycerolipid metabolism. Proteins placed by automatic annotation (unreviewed entries).

Member: diacylglycerol O-acyltransferase (EC 2.3.1.20). Genes: EOT10_06585 (A0A3S2VID0), EOT10_20270 (A0A437PKK1)
  an acyl-CoA + a 1,2-diacyl-sn-glycerol = a triacyl-sn-glycerol + CoA [RHEA:10868]
